Organism: Sequoiadendron giganteum
Source: MapMan bin assignment (PLAZA 5.0)

Genes assigned to this bin (5):
SEGI_07741, SEGI_10763, SEGI_24076, SEGI_31427, SEGI_36773

MapMan bin: Protein modification > phosphorylation > protein serine/threonine phosphatase superfamily > PPM/PP2C Mn/Mg-dependent phosphatase families > clade E phosphatase
Identifier: 18.4.25.2.5
Parent bin: Protein modification > phosphorylation > protein serine/threonine phosphatase superfamily > PPM/PP2C Mn/Mg-dependent phosphatase families
